# Viral life cycle - HIV-1 - Harpia harpyja (harpy eagle)
KEGG pathway hhar03250
Organism: Harpia harpyja (harpy eagle) (Eukaryotes > Animals > Birds > Accipitriformes)
Derived from the reference map by orthology, which does not show that the pathway is active here.
Only part of this genome's gene assignments is listed here.
Class: Genetic Information Processing > Information processing in viruses

Interactions and regulation (reference wiring, genes placed by orthology):
* PPIA binds TNPO3.
* TNPO3 binds CPSF6/CPSF7.
* CPSF6/CPSF7 binds TNPO3.
* TNPO3 binds PPIA.
* RAN binds XPO1.
* AFF4 binds CDK9, CCNT2/CCNT1, ELL2/ELL and MLLT3/MLLT1.
* CDK9 phosphorylates NELFA/NELFB/NELFCD and SUPT4H1.

Genes:
* FURIN (128150744): (RefSeq) furin [K01349; EC 3.4.21.75]
* CDK9 (128154362): cyclin-dependent kinase 9 [K02211; EC 2.7.11.22, 2.7.11.23]
* PPIA (128150427): peptidyl-prolyl cis-trans isomerase A (cyclophilin A) [K03767; EC 5.2.1.8]
* 128145145: C-C chemokine receptor type 5-like [K04180]
* CXCR4 (128144499): C-X-C chemokine receptor type 4 [K04189]
* CREBBP (128135004): E1A/CREB-binding protein [K04498; EC 2.3.1.48]
* EP300 (128142703): E1A/CREB-binding protein [K04498; EC 2.3.1.48]
* KAT2A (128140986): histone acetyltransferase [K06062; EC 2.3.1.48]
* KAT2B (128146720): histone acetyltransferase [K06062; EC 2.3.1.48]
* CD4 (128145270): T-cell surface glycoprotein CD4 [K06454]
* RAN (128145936): GTP-binding nuclear protein Ran [K07936]
* PIN1 (128147234): peptidyl-prolyl cis-trans isomerase NIMA-interacting 1 [K09578; EC 5.2.1.8]
* 128136200: microtubule-associated protein 1 [K10429]
* MAP1B (128137225): microtubule-associated protein 1 [K10429]
* MAP1S (128148144): microtubule-associated protein 1 [K10429]
* MAP1A (128151480): microtubule-associated protein 1 [K10429]
* SMARCB1 (128145632): SWI/SNF-related matrix-associated actin-dependent regulator of chromatin subfamily B member 1 [K11648]
* RGPD4 (128135121): E3 SUMO-protein ligase RanBP2 [K12172; EC 2.3.2.-]
* HGS (128151409): hepatocyte growth factor-regulated tyrosine kinase substrate [K12182]
* CHMP6 (128151213): charged multivesicular body protein 6 [K12195]
* VPS4B (128138901): (RefSeq) vacuolar protein sorting-associated protein 4B [K12196]
* VPS4A (128146431): (RefSeq) vacuolar protein sorting-associated protein 4A isoform X1 [K12196]
* PDCD6IP (128144507): programmed cell death 6-interacting protein [K12200]
* XPO1 (128140388): exportin-1 [K14290]
* NUP153 (128153850): nuclear pore complex protein Nup153 [K14296]
* CPSF6 (128135383): cleavage and polyadenylation specificity factor subunit 6/7 [K14398]
* CPSF7 (128153098): cleavage and polyadenylation specificity factor subunit 6/7 [K14398]
* 128145058: interferon-induced GTP-binding protein Mx [K14754]
* SUPT4H1 (128149471): transcription elongation factor SPT4 [K15171]
* NELFA (128138932): negative elongation factor A [K15179]
* NELFB (128154130): negative elongation factor B [K15180]
* NELFCD (128141561): negative elongation factor C/D [K15181]
* ELL2 (128136998): RNA polymerase II elongation factor ELL [K15183]
* ELL (128147660): RNA polymerase II elongation factor ELL [K15183]
* AFF4 (128155120): AF4/FMR2 family member 4 [K15185]
* MLLT3 (128137511): YEATS domain-containing protein 1/3 [K15187]
* MLLT1 (128148001): YEATS domain-containing protein 1/3 [K15187]
* CCNT2 (128144039): cyclin T [K15188]
* CCNT1 (128152017): cyclin T [K15188]
* TNPO3 (128142653): transportin-3 [K15436]
* BICD2 (128136462): protein bicaudal D [K18739]
* BICD1 (128143113): protein bicaudal D [K18739]
* SAMHD1 (128143743): (RefSeq) deoxynucleoside triphosphate triphosphohydrolase SAMHD1 isoform X1 [K22544; EC 3.1.5.-]
* 128136043: PC4 and SFRS1-interacting protein [K25057]
* PSIP1 (128137684): PC4 and SFRS1-interacting protein [K25057]
* SERINC5 (128136864): serine incorporator 5 [K25655]
* MDFIC (128142756): MyoD family inhibitor domain-containing protein [K27688]
